Organism: Caldichromatium japonicum. Proteins placed by automatic annotation (unreviewed entries).

Sub-pathway: L-seryl-tRNA(Sec) from L-serine and tRNA(Sec)
Step 1 of 1: serine--tRNA ligase (EC 6.1.1.11). Genes: serS (GWK36_14520, A0A6G7VGU1)
  tRNA(Ser) + L-serine + ATP = L-seryl-tRNA(Ser) + AMP + diphosphate + H(+) [RHEA:12292]
  tRNA(Sec) + L-serine + ATP = L-seryl-tRNA(Sec) + AMP + diphosphate + H(+) [RHEA:42580]

Pathway: selenocysteinyl-tRNA(Sec) biosynthesis (aminoacyl-trna biosynthesis) in Caldichromatium japonicum.
